Histidine metabolism in Moraxella ovis 199 55
Subsystem of EMBL GEMs Moraxella ovis 199 55, a genome-scale metabolic model of Moraxella ovis 199 55. It holds 10 reactions and 9 genes.
The model file names no subsystems; reactions are grouped by the subsystem or pathway that their identifiers have in BiGG, VMH, KEGG or MetaCyc, so a group may be only a fragment of its pathway.

reaction | equation | compartment | EC | gene rule | PMID
PRPPS: Phosphoribosylpyrophosphate synthetase | ATP + Alpha-D-Ribose 5-phosphate <-> AMP + H+ + 5-Phospho-alpha-D-ribose 1-diphosphate | cytosol | 2.7.6.1 | WP_063513410.1 | -
ATPPRT: ATP phosphoribosyltransferase | ATP + 5-Phospho-alpha-D-ribose 1-diphosphate -> Diphosphate + 1-(5-Phosphoribosyl)-ATP | cytosol | 2.4.2.17 | WP_063513395.1 | -
PRATPP: Phosphoribosyl-ATP pyrophosphatase | H2O + 1-(5-Phosphoribosyl)-ATP -> H+ + Diphosphate + 1-(5-Phosphoribosyl)-AMP | cytosol | 3.6.1.31 | - | -
PRAMPC: Phosphoribosyl-AMP cyclohydrolase | H2O + 1-(5-Phosphoribosyl)-AMP -> 1-(5-Phosphoribosyl)-5-[(5-phosphoribosylamino)methylideneamino]imidazole-4-carboxamide | cytosol | 3.5.4.19 | WP_063514904.1 | -
PRMICI: 1-(5-phosphoribosyl)-5-[(5-phosphoribosylamino)methylideneamino)imidazole-4-carboxamide isomerase | 1-(5-Phosphoribosyl)-5-[(5-phosphoribosylamino)methylideneamino]imidazole-4-carboxamide <-> 5-[(5-phospho-1-deoxyribulos-1-ylamino)methylideneamino]-1-(5-phosphoribosyl)imidazole-4-carboxamide | cytosol | 5.3.1.16 | WP_063514927.1 | -
IG3PS: Imidazole-glycerol-3-phosphate synthase | L-Glutamine + 5-[(5-phospho-1-deoxyribulos-1-ylamino)methylideneamino]-1-(5-phosphoribosyl)imidazole-4-carboxamide -> 5-Amino-1-(5-Phospho-D-ribosyl)imidazole-4-carboxamide + D-erythro-1-(Imidazol-4-yl)glycerol 3-phosphate + L-Glutamate + H+ | cytosol | 4.1.3.- | WP_063513248.1 and WP_063513361.1 | -
IGPDH: Imidazoleglycerol-phosphate dehydratase | D-erythro-1-(Imidazol-4-yl)glycerol 3-phosphate -> H2O + 3-(Imidazol-4-yl)-2-oxopropyl phosphate | cytosol | 4.2.1.19 | WP_063513247.1 | -
HSTPT: Histidinol-phosphate transaminase | L-Glutamate + 3-(Imidazol-4-yl)-2-oxopropyl phosphate -> 2-Oxoglutarate + L-Histidinol phosphate | cytosol | 2.6.1.9 | WP_063513397.1 | -
HISTP: Histidinol-phosphatase | H2O + L-Histidinol phosphate -> L-Histidinol + Phosphate | cytosol | 3.1.3.15 | - | -
HISTD: Histidinol dehydrogenase | H2O + L-Histidinol + 2 NAD+ -> 3 H+ + L-Histidine + 2 NADH | cytosol | 1.1.1.23 | WP_063513396.1 | -

Genes: WP_063513395.1, WP_063513396.1, WP_063513397.1, WP_063513248.1, WP_063513361.1, WP_063513247.1, WP_063514904.1, WP_063514927.1, WP_063513410.1